Organism: Triticum turgidum
Source: MapMan bin assignment (PLAZA 5.0)

Genes assigned to this bin (7):
TRITD2Av1G000030, TRITD2Bv1G000680, TRITD4Av1G226770, TRITD4Bv1G179990, TRITD5Av1G173490, TRITD5Av1G209960, TRITD5Bv1G164350

MapMan bin: Protein modification > targeting peptide maturation > mitochondrion > IMP inner mitochondrial membrane signal peptidase heterodimer > component IMP2
Identifier: 18.11.2.1.2
Parent bin: Protein modification > targeting peptide maturation > mitochondrion > IMP inner mitochondrial membrane signal peptidase heterodimer
